Organism: Edaphosphingomonas fennica. Proteins placed by automatic annotation (unreviewed entries).

Member: tRNA (guanine(46)-N(7))-methyltransferase (EC 2.1.1.33). Genes: trmB (CV103_12585, A0A2T4HW15)
  guanosine(46) in tRNA + S-adenosyl-L-methionine = N(7)-methylguanosine(46) in tRNA + S-adenosyl-L-homocysteine [RHEA:42708]

Pathway: N(7)-methylguanine-tRNA biosynthesis (trna modification) in Edaphosphingomonas fennica.
